One subsystem of EMBL GEMs Capnocytophaga canimorsus Cc5, a genome-scale metabolic model of Capnocytophaga canimorsus Cc5: 24 reactions and 13 genes.
The model file names no subsystems; reactions are grouped by the subsystem or pathway that their identifiers have in BiGG, VMH, KEGG or MetaCyc, so a group may be only a fragment of its pathway.

- N-Acetyl-D-glucosamine(anhydrous)N-Acetylmuramic acid [periplasm] + H+ [periplasm] -> N-Acetyl-D-glucosamine(anhydrous)N-Acetylmuramic acid [cytosol] + H+ [cytosol]. GlcNAc-anhMurNAc transport in via proton symport (periplasm), no gene assigned.
- N-Acetyl-D-glucosamine(anhydrous)N-Acetylmuramic acid + H2O -> N-Acetyl-D-glucosamine + 1,6-anhydrous-N-Acetylmuramate in the cytosol. N-Acetyl-D-glucosamine(anhydrous)N-Acetylmuramyl beta -1,4-N-acetylglucosaminidase, no gene assigned.
- N-Acetyl-D-glucosamine + ATP -> N-Acetyl-D-glucosamine 6-phosphate + ADP + H+ in the cytosol. N-acetylglucosamine kinase (EC 2.7.1.59), no gene assigned.
- 1,6-anhydrous-N-Acetylmuramate + ATP + H2O -> N-acetylmuramate 6-phosphate + ADP + H+ in the cytosol. 1,6-anhydrous-N-Acetylmuramate kinase, encoded by WP_013996950.1.
- D-Alanyl-D-alanine + H2O -> 2 D-Alanine in the cytosol. D-alanine-D-alanine dipeptidase (EC 3.4.13.22), encoded by WP_013996363.1.
- L-alanine-D-glutamate <-> L-alanine-L-glutamate in the cytosol. L-alanyl-gamma-glutamate epimerase (EC 5.1.1.20), encoded by CGC47_RS06810 [WP_013998281_1].
- L-alanine-L-glutamate + H2O -> L-Alanine + L-Glutamate in the cytosol. L-alanyl-gamma-L-glutamate peptidase (EC 3.4.13.18), encoded by WP_013997613.1.
- H2O + Three disacharide linked murein units (tetrapeptide crosslinked tetrapeptide (A2pm->D-ala) & tetrapeptide corsslinked tetrapeptide (A2pm->D-ala)) (middle of chain) -> Three disacharide linked murein units (tetrapeptide crosslinked tetrapeptide (A2pm->D-ala), one uncrosslinked tetrapaptide) (middle of chain) in the periplasm. Murein D,D-endopeptidase (murein4px4px4p) (periplasm), no gene assigned.
- Three disacharide linked murein units (tetrapeptide crosslinked tetrapeptide (A2pm->D-ala), one uncrosslinked tetrapaptide) (middle of chain) -> N-Acetyl-D-glucosamine(anhydrous)N-Acetylmuramyl-tetrapeptide + Two disacharide linked murein units, tetrapeptide corsslinked tetrapeptide (A2pm->D-ala) (middle of chain) in the periplasm. Murein lytic transglycosylase (murein4px4p4p) (periplasm), encoded by WP_013997681.1.
- N-Acetyl-D-glucosamine(anhydrous)N-Acetylmuramyl-tetrapeptide [periplasm] + H+ [periplasm] -> N-Acetyl-D-glucosamine(anhydrous)N-Acetylmuramyl-tetrapeptide [cytosol] + H+ [cytosol]. GlcNAc-anhMurNAc tetrapeptide transport in via proton symport (periplasm), no gene assigned.
- N-Acetyl-D-glucosamine(anhydrous)N-Acetylmuramyl-tetrapeptide + H2O -> L-alanine-D-glutamate-meso-2,6-diaminoheptanedioate-D-alanine + N-Acetyl-D-glucosamine(anhydrous)N-Acetylmuramic acid in the cytosol. N-Acetyl-D-glucosamine(anhydrous)N-Acetylmuramyl-tetrapeptide amidase, no gene assigned.
- L-alanine-D-glutamate-meso-2,6-diaminoheptanedioate-D-alanine + H2O -> L-alanine-D-glutamate-meso-2,6-diaminoheptanedioate + D-Alanine in the cytosol. Tetrapeptide L,D-carboxypeptidase, encoded by WP_013996758.1.
- L-alanine-D-glutamate-meso-2,6-diaminoheptanedioate + ATP + UDP-N-acetylmuramate -> ADP + H+ + Phosphate + UDP-N-acetylmuramoyl-L-alanyl-D-gamma-glutamyl-meso-2,6-diaminopimelate in the cytosol. UDP-N-acetylmuramate:L-alanyl-gamma-D-glutamyl-meso-diaminopimelate ligase, encoded by WP_013996820.1.
- L-alanine-D-glutamate-meso-2,6-diaminoheptanedioate-D-alanine + ATP + UDP-N-acetylmuramate -> ADP + H+ + Phosphate + UDP-N-acetylmuramoyl-L-alanyl-D-gamma-glutamyl-meso-2,6-diaminopimelate-D-alanine in the cytosol. UDP-N-acetylmuramate:L-alanyl-gamma-D-glutamyl-meso-diaminopimelate-D-alanine ligase, encoded by WP_013996820.1.
- H2O + UDP-N-acetylmuramoyl-L-alanyl-D-gamma-glutamyl-meso-2,6-diaminopimelate-D-alanine -> D-Alanine + UDP-N-acetylmuramoyl-L-alanyl-D-gamma-glutamyl-meso-2,6-diaminopimelate in the cytosol. UDP-N-acetylmuramoyl-L-alanyl-D-gamma-glutamyl-meso-2,6-diaminopimelate-D-alanine L,D-carboxypeptidase, encoded by WP_013996758.1.
- N-Acetyl-D-glucosamine(anhydrous)N-Acetylmuramyl-tetrapeptide + H2O -> D-Alanine + N-Acetyl-D-glucosamine(anhydrous)N-Acetylmuramyl-tripeptide in the cytosol. N-Acetyl-D-glucosamine(anhydrous)N-Acetylmuramyl-tetrapeptide L,D-carboxypeptidase, encoded by WP_013996758.1.
- N-Acetyl-D-glucosamine(anhydrous)N-Acetylmuramyl-tripeptide + H2O -> L-alanine-D-glutamate-meso-2,6-diaminoheptanedioate + N-Acetyl-D-glucosamine(anhydrous)N-Acetylmuramic acid in the cytosol. N-Acetyl-D-glucosamine(anhydrous)N-Acetylmuramyl-tripeptide amidase, no gene assigned.
- H2O + Two disacharide linked murein units, tetrapeptide corsslinked tetrapeptide (A2pm->D-ala) (middle of chain) -> Two linked disacharide tetrapeptide murein units (uncrosslinked, middle of chain) in the periplasm. Murein D,D-endopeptidase (murein4px4p) (periplasm), no gene assigned.
- Two linked disacharide tetrapeptide murein units (uncrosslinked, middle of chain) -> 2 N-Acetyl-D-glucosamine(anhydrous)N-Acetylmuramyl-tetrapeptide in the periplasm. Murein lytic transglycosylase (murein4p4p) (periplasm), encoded by WP_013997681.1.
- H2O + Two disacharide linked murein units, tripeptide crosslinked tripeptide (A2pm->A2pm) (middle of chain) -> Two linked disacharide tripeptide murein units (uncrosslinked, middle of chain) in the periplasm. Murein L,D-endopeptidase (murein3px3p) (periplasm), encoded by WP_013996422.1 or WP_013996588.1 or CGC47_RS00645 [WP_013997075_1] or WP_013998093.1 or CGC47_RS05880 [WP_013998187_1] or CGC47_RS05505 [WP_041913668_1].
- Two linked disacharide tripeptide murein units (uncrosslinked, middle of chain) -> 2 N-Acetyl-D-glucosamine(anhydrous)N-Acetylmuramyl-tripeptide in the periplasm. Murein lytic transglycosylase (murein3p3p) (periplasm), encoded by WP_013997681.1.
- N-Acetyl-D-glucosamine(anhydrous)N-Acetylmuramyl-tripeptide [periplasm] + H+ [periplasm] -> N-Acetyl-D-glucosamine(anhydrous)N-Acetylmuramyl-tripeptide [cytosol] + H+ [cytosol]. GlcNAc-anhMurNAc tripeptide transport in via proton symport (periplasm), no gene assigned.
- H2O + Two disacharide linked murein units, pentapeptide corsslinked tripeptide (A2pm->A2pm) (middle of chain) -> Two linked disacharide pentapeptide and tripeptide murein units (uncrosslinked, middle of chain) in the periplasm. Murein L,D-endopeptidase (murein5px3p) (periplasm), encoded by WP_013996422.1 or WP_013996588.1 or CGC47_RS00645 [WP_013997075_1] or WP_013998093.1 or CGC47_RS05880 [WP_013998187_1] or CGC47_RS05505 [WP_041913668_1].
- Two linked disacharide tetrapeptide and tripeptide murein units (uncrosslinked, middle of chain) -> N-Acetyl-D-glucosamine(anhydrous)N-Acetylmuramyl-tripeptide + N-Acetyl-D-glucosamine(anhydrous)N-Acetylmuramyl-tetrapeptide in the periplasm. Murein lytic transglycosylase (murein4p3p) (periplasm), encoded by WP_013997681.1.

Genes: WP_013996758.1, WP_013996363.1, CGC47_RS06810, WP_013996950.1, WP_013997613.1, WP_013996422.1, WP_013996588.1, CGC47_RS00645, WP_013998093.1, CGC47_RS05880, CGC47_RS05505, WP_013997681.1, WP_013996820.1

Subsystem: Murein Recycling